Fatty acid beta-oxidation in Caenorhabditis brenneri

Class: Lipid metabolism. Proteins placed by automatic annotation (unreviewed entries).

Member: carnitine O-palmitoyltransferase (EC 2.3.1.21). Genes: Cbn-cpt-1 (CAEBREN_21409, G0MCL5)
  (R)-carnitine + hexadecanoyl-CoA = O-hexadecanoyl-(R)-carnitine + CoA [RHEA:12661]
Member: enoyl-CoA hydratase (EC 4.2.1.17); 3-hydroxyacyl-CoA dehydrogenase (EC 1.1.1.35); long-chain-3-hydroxyacyl-CoA dehydrogenase (EC 1.1.1.211). Genes: CAEBREN_20738 (G0NK33)
  a (3S)-3-hydroxyacyl-CoA = a (2E)-enoyl-CoA + H2O [RHEA:16105]
  a (3S)-3-hydroxyacyl-CoA + NAD(+) = a 3-oxoacyl-CoA + NADH + H(+) [RHEA:22432]
  a 4-saturated-(3S)-3-hydroxyacyl-CoA = a (3E)-enoyl-CoA + H2O [RHEA:20724]
  (3S)-hydroxyhexadecanoyl-CoA + NAD(+) = 3-oxohexadecanoyl-CoA + NADH + H(+) [RHEA:31159]
  (3S)-hydroxydecanoyl-CoA + NAD(+) = 3-oxodecanoyl-CoA + NADH + H(+) [RHEA:31187]
  (3S)-hydroxyhexadecanoyl-CoA = (2E)-hexadecenoyl-CoA + H2O [RHEA:31163]
  (3S)-hydroxyoctanoyl-CoA + NAD(+) = 3-oxooctanoyl-CoA + NADH + H(+) [RHEA:31195]
  (3S)-3-hydroxydodecanoyl-CoA + NAD(+) = 3-oxododecanoyl-CoA + NADH + H(+) [RHEA:31179]
  (3S)-3-hydroxydodecanoyl-CoA = (2E)-dodecenoyl-CoA + H2O [RHEA:31075]
  (3S)-hydroxyoctanoyl-CoA = (2E)-octenoyl-CoA + H2O [RHEA:31199]
  (3S)-hydroxytetradecanoyl-CoA + NAD(+) = 3-oxotetradecanoyl-CoA + NADH + H(+) [RHEA:31167]
  1'-[1,2-di-(9Z,12Z-octadecadienoyl)-sn-glycero-3-phospho]-3'-[1-(9Z,12Z-octadecadienoyl)-sn-glycero-3-phospho]-glycerol + hexadecanoyl-CoA = 1'-[1,2-di-(9Z,12Z-octadecadienoyl)-sn-glycero-3-phospho]-3'-[1-(9Z,12Z-octadecadienoyl)-2-hexadecanoyl-sn-glycero-3-phospho]-glycerol + CoA [RHEA:43680]
  1'-[1,2-di-(9Z,12Z-octadecadienoyl)-sn-glycero-3-phospho]-3'-[1-(9Z,12Z-octadecadienoyl)-sn-glycero-3-phospho]-glycerol + (9Z,12Z)-octadecadienoyl-CoA = 1',3'-bis-[1,2-di-(9Z,12Z-octadecadienoyl)-sn-glycero-3-phospho]-glycerol + CoA [RHEA:43672]
  1'-[1,2-di-(9Z,12Z-octadecadienoyl)-sn-glycero-3-phospho]-3'-[1-(9Z,12Z-octadecadienoyl)-sn-glycero-3-phospho]-glycerol + (9Z)-octadecenoyl-CoA = 1'-[1,2-di-(9Z,12Z-octadecadienoyl)-sn-glycero-3-phospho]-3'-[1-(9Z,12Z-octadecadienoyl)-2-(9Z-octadecenoyl)-sn-glycero-3-phospho]-glycerol + CoA [RHEA:43676]
  a long-chain (3S)-3-hydroxy fatty acyl-CoA + NAD(+) = a long-chain 3-oxo-fatty acyl-CoA + NADH + H(+) [RHEA:52656]
Member: enoyl-CoA hydratase (EC 4.2.1.17); 3-hydroxyacyl-CoA dehydrogenase (EC 1.1.1.35); long-chain-3-hydroxyacyl-CoA dehydrogenase (EC 1.1.1.211). Genes: CAEBREN_15818 (G0PC94)
  a (3S)-3-hydroxyacyl-CoA = a (2E)-enoyl-CoA + H2O [RHEA:16105]
  a (3S)-3-hydroxyacyl-CoA + NAD(+) = a 3-oxoacyl-CoA + NADH + H(+) [RHEA:22432]
  a 4-saturated-(3S)-3-hydroxyacyl-CoA = a (3E)-enoyl-CoA + H2O [RHEA:20724]
  (3S)-hydroxyhexadecanoyl-CoA + NAD(+) = 3-oxohexadecanoyl-CoA + NADH + H(+) [RHEA:31159]
  (3S)-hydroxydecanoyl-CoA + NAD(+) = 3-oxodecanoyl-CoA + NADH + H(+) [RHEA:31187]
  (3S)-hydroxyhexadecanoyl-CoA = (2E)-hexadecenoyl-CoA + H2O [RHEA:31163]
  (3S)-hydroxyoctanoyl-CoA + NAD(+) = 3-oxooctanoyl-CoA + NADH + H(+) [RHEA:31195]
  (3S)-hydroxyoctanoyl-CoA = (2E)-octenoyl-CoA + H2O [RHEA:31199]
  (3S)-3-hydroxydodecanoyl-CoA = (2E)-dodecenoyl-CoA + H2O [RHEA:31075]
  (3S)-hydroxytetradecanoyl-CoA + NAD(+) = 3-oxotetradecanoyl-CoA + NADH + H(+) [RHEA:31167]
  (3S)-3-hydroxydodecanoyl-CoA + NAD(+) = 3-oxododecanoyl-CoA + NADH + H(+) [RHEA:31179]
  1'-[1,2-di-(9Z,12Z-octadecadienoyl)-sn-glycero-3-phospho]-3'-[1-(9Z,12Z-octadecadienoyl)-sn-glycero-3-phospho]-glycerol + (9Z)-octadecenoyl-CoA = 1'-[1,2-di-(9Z,12Z-octadecadienoyl)-sn-glycero-3-phospho]-3'-[1-(9Z,12Z-octadecadienoyl)-2-(9Z-octadecenoyl)-sn-glycero-3-phospho]-glycerol + CoA [RHEA:43676]
  a long-chain (3S)-3-hydroxy fatty acyl-CoA + NAD(+) = a long-chain 3-oxo-fatty acyl-CoA + NADH + H(+) [RHEA:52656]
  1'-[1,2-di-(9Z,12Z-octadecadienoyl)-sn-glycero-3-phospho]-3'-[1-(9Z,12Z-octadecadienoyl)-sn-glycero-3-phospho]-glycerol + (9Z,12Z)-octadecadienoyl-CoA = 1',3'-bis-[1,2-di-(9Z,12Z-octadecadienoyl)-sn-glycero-3-phospho]-glycerol + CoA [RHEA:43672]
  1'-[1,2-di-(9Z,12Z-octadecadienoyl)-sn-glycero-3-phospho]-3'-[1-(9Z,12Z-octadecadienoyl)-sn-glycero-3-phospho]-glycerol + hexadecanoyl-CoA = 1'-[1,2-di-(9Z,12Z-octadecadienoyl)-sn-glycero-3-phospho]-3'-[1-(9Z,12Z-octadecadienoyl)-2-hexadecanoyl-sn-glycero-3-phospho]-glycerol + CoA [RHEA:43680]
Member. Genes: CAEBREN_04064 (G0N1C0), CAEBREN_13682 (G0PED5)
  4,8-dimethylnonanoyl-CoA + (R)-carnitine = O-4,8-dimethylnonanoyl-(R)-carnitine + CoA [RHEA:44860]
Member. Genes: CAEBREN_14698 (G0PKW7)
  (3E,5Z,8Z,11Z,14Z)-eicosapentaenoyl-CoA = (2E,4E,8Z,11Z,14Z)-eicosapentaenoyl-CoA [RHEA:45224]
  (3E,5Z)-octadienoyl-CoA = (2E,4E)-octadienoyl-CoA [RHEA:45244]
Member. Genes: CAEBREN_03398 (G0NAQ7)
  (3E,5Z)-octadienoyl-CoA = (2E,4E)-octadienoyl-CoA [RHEA:45244]
  (3E,5Z,8Z,11Z,14Z)-eicosapentaenoyl-CoA = (2E,4E,8Z,11Z,14Z)-eicosapentaenoyl-CoA [RHEA:45224]
Other members. Genes: CAEBREN_11568 (G0PM69)
